L-cysteine biosynthesis in Mesorhizobium zhangyense

Class: Amino-acid biosynthesis. Proteins placed by automatic annotation (unreviewed entries).

Sub-pathway: L-cysteine from L-serine
Step 1 of 2: serine O-acetyltransferase (EC 2.3.1.30). Genes: cysE (G6N74_01635, A0A7C9R515)
  L-serine + acetyl-CoA = O-acetyl-L-serine + CoA [RHEA:24560]
